Organism: Fragaria vesca
Source: MapMan bin assignment (PLAZA 5.0)

Genes assigned to this bin (18):
FvH4_1g10770, FvH4_2g16040, FvH4_2g16050, FvH4_2g16052, FvH4_2g16053, FvH4_2g16054, FvH4_2g37650, FvH4_2g37660, FvH4_2g40670, FvH4_4g24381, FvH4_4g24390, FvH4_4g27830, FvH4_4g27930, FvH4_4g27960, FvH4_5g07660, FvH4_5g33070, FvH4_6g52810, FvH4_6g52900

MapMan bin: Solute transport > carrier-mediated transport > APC superfamily > AAAP family > amino acid transporter (LHT)
Identifier: 24.2.3.4.2
Parent bin: Solute transport > carrier-mediated transport > APC superfamily > AAAP family
